Propanoate metabolism - Dolosigranulum savutiense
KEGG pathway dst00640
Organism: Dolosigranulum savutiense (Prokaryotes > Bacteria > Bacilli > Dolosigranulum)
Projected from a reference pathway through KEGG orthologs, so not all of it need apply to this organism.
Only part of this genome's gene assignments is listed here.
Class: Metabolism > Carbohydrate metabolism

Reactions:
- Propanoyl phosphate <=> Propanoyl-CoA. Propanoyl-CoA + Orthophosphate <=> Propanoyl phosphate + CoA (R00921, EC 2.3.1.8). Catalysed by phosphate acetyltransferase: pta (VUQ06_05260).
- 2-Oxobutanoate <=> Propanoyl-CoA. 2-Oxobutanoate + CoA <=> Propanoyl-CoA + Formate (R06987, EC 2.3.1.54). Catalysed by formate C-acetyltransferase: pflB (VUQ06_08790).
- Thiamin diphosphate + 2-Oxobutanoate => 2-(alpha-Hydroxypropyl)thiamine diphosphate. 2-Oxobutanoate + Thiamin diphosphate <=> 2-(alpha-Hydroxypropyl)thiamine diphosphate + CO2 (R10996, EC 1.2.4.4). Catalysed by 2-oxoisovalerate dehydrogenase E1 component subunit alpha: VUQ06_01480.
- 2-(alpha-Hydroxypropyl)thiamine diphosphate + Enzyme N6-(lipoyl)lysine <=> Enzyme N6-(S-propyldihydrolipoyl)lysine + Thiamin diphosphate (R10997, EC 1.2.4.4). Catalysed by 2-oxoisovalerate dehydrogenase E1 component subunit alpha: VUQ06_01480.
- Enzyme N6-(dihydrolipoyl)lysine => Enzyme N6-(lipoyl)lysine. Enzyme N6-(dihydrolipoyl)lysine + NAD+ <=> Enzyme N6-(lipoyl)lysine + NADH + H+ (R07618, EC 1.8.1.4). Catalysed by dihydrolipoyl dehydrogenase: lpdA (VUQ06_01485), lpdA (VUQ06_07150).
- Acetyl-CoA => Malonyl-CoA. ATP + Acetyl-CoA + HCO3- <=> ADP + Orthophosphate + Malonyl-CoA (R00742, EC 6.4.1.2). Catalysed by acetyl-CoA carboxylase, biotin carboxylase subunit: accC (VUQ06_03240); acetyl-CoA carboxylase carboxyl transferase subunit beta: accD (VUQ06_03235); acetyl-CoA carboxylase biotin carboxyl carrier protein: accB (VUQ06_03250).
- 2-Hydroxybutanoic acid <=> 2-Oxobutanoate. 2-Hydroxybutanoic acid + NAD+ <=> 2-Oxobutanoate + NADH + H+ (R01000, EC 1.1.1.27). Catalysed by L-lactate dehydrogenase: VUQ06_03290.
- Glycerone phosphate => Methylglyoxal. Glycerone phosphate <=> Methylglyoxal + Orthophosphate (R01016, EC 4.2.3.3). Catalysed by methylglyoxal synthase: mgsA (VUQ06_03970).
- Methylglyoxal => Hydroxyacetone. Methylglyoxal + NADPH + H+ <=> Hydroxyacetone + NADP+ (R02528, EC 1.1.1.-). Catalysed by NADP-dependent alcohol dehydrogenase: VUQ06_02680.
- Propane-1,2-diol <=> (S)-Lactaldehyde. Propane-1,2-diol + NAD+ <=> (S)-Lactaldehyde + NADH + H+ (R02257, EC 1.1.1.77). Catalysed by lactaldehyde reductase: fucO (VUQ06_05230).
